Amino sugar and nucleotide sugar metabolism in Halobacterium hubeiense
Subsystem of KBase model GCF_001488575.1, a genome-scale metabolic model of Halobacterium hubeiense. It holds 5 reactions and 5 genes.
The model file names no subsystems; reactions are grouped by the subsystem or pathway that their identifiers have in BiGG, VMH, KEGG or MetaCyc, so a group may be only a fragment of its pathway.

reaction | equation | compartment | EC | gene rule | PMID
rxn00295_c0: UDP-N-acetyl-D-glucosamine 4-epimerase | UDP-N-acetylglucosamine ⇌ UDP-N-acetyl-D-galactosamine | cytosol | 5.1.3.2, 5.1.3.7 | azf [HHUB_RS01470] and HHUB_RS04880 and HHUB_RS04200 | -
rxn01485_c0: D-Glucosamine 1-phosphate 1,6-phosphomutase | D-Glucosamine1-phosphate ⇌ D-Glucosamine phosphate | cytosol | 5.4.2.10 | glmM [HHUB_RS11940] and HHUB_RS04825 | -
rxn00461_c0: Phosphoenolpyruvate:UDP-N-acetyl-D-glucosamine 1-carboxyvinyl-transferase | UDP-N-acetylglucosamine + Phosphoenolpyruvate → Phosphate + UDP-N-acetylglucosamine enolpyruvate | cytosol | 2.5.1.7 | - | -
rxn02285_c0: UDP-N-acetylmuramate:NADP+ oxidoreductase | NADPH + H+ + UDP-N-acetylglucosamine enolpyruvate → NADP + UDP-MurNAc | cytosol | 1.1.1.158, 1.3.1.98 | - | -
rxn03638_c0: Acetyl-CoA:D-glucosamine-1-phosphate N-acetyltransferase | Acetyl-CoA + D-Glucosamine1-phosphate → CoA + H+ + N-Acetyl-D-glucosamine1-phosphate | cytosol | 2.3.1.157 | - | -